L-proline degradation into L-glutamate in Cloacibacillus porcorum

Class: Amino-acid degradation. Proteins placed by automatic annotation (unreviewed entries).

Sub-pathway: L-glutamate from L-proline
Step 2 of 2: L-glutamate gamma-semialdehyde dehydrogenase (EC 1.2.1.88). Genes: BED41_01765 (A0A1B2I1W2)
  L-glutamate 5-semialdehyde + NAD(+) + H2O = L-glutamate + NADH + 2 H(+) [RHEA:30235]
